S-adenosyl-L-methionine biosynthesis in Anaplasma platys

Class: Amino-acid biosynthesis. Proteins placed by automatic annotation (unreviewed entries).

Other members. Genes: metK (ANPL_00095, A0A858PX52)
